Organism: Phyllostachys edulis
Source: MapMan bin assignment (PLAZA 5.0)

Genes assigned to this bin (2):
- PH02Gene38741
- PH02Gene47175

MapMan bin: RNA processing > organelle machinery > pre-mRNA splicing > mitochondrial RNA splicing > group-II intron splicing > splicing factor (MISF68)
Identifier: 16.11.4.2.1.11
Parent bin: RNA processing > organelle machinery > pre-mRNA splicing > mitochondrial RNA splicing > group-II intron splicing
